beta-Alanine metabolism - Balaenoptera acutorostrata scammoni (minke whale)
KEGG pathway bacu00410
Organism: Balaenoptera acutorostrata scammoni (minke whale) (Eukaryotes > Animals > Mammals > Artiodactyla)
Derived from the reference map by orthology, which does not show that the pathway is active here.
Class: Metabolism > Metabolism of other amino acids

[Pyrimidine degradation, uracil => beta-alanine, thymine => 3-aminoisobutanoate (module M00046, complete in this genome)]
1) Uracil <=> 5,6-Dihydrouracil. 5,6-Dihydrouracil + NADP+ <=> Uracil + NADPH + H+ (R00978, EC 1.3.1.2). Catalysed by dihydropyrimidine dehydrogenase (NADP+): DPYD (103009948).
2) 5,6-Dihydrouracil <=> 3-Ureidopropionate. 5,6-Dihydrouracil + H2O <=> 3-Ureidopropionate (R02269, EC 3.5.2.2). Catalysed by dihydropyrimidinase: DPYS (103004930).
3) 3-Ureidopropionate <=> beta-Alanine. 3-Ureidopropionate + H2O <=> beta-Alanine + CO2 + Ammonia (R00905, EC 3.5.1.6). Catalysed by beta-ureidopropionase: UPB1 (103007663).
4) New starting compound: Thymine => (R)-5,6-Dihydrothymine. (R)-5,6-Dihydrothymine + NADP+ <=> Thymine + NADPH + H+ (R01415, EC 1.3.1.2). Catalysed by dihydropyrimidine dehydrogenase (NADP+): DPYD.
5) (R)-5,6-Dihydrothymine => (R)-3-Ureidoisobutyrate. (R)-5,6-Dihydrothymine + H2O <=> (R)-3-Ureidoisobutyrate (R03055, EC 3.5.2.2). Catalysed by dihydropyrimidinase: DPYS.
6) (R)-3-Ureidoisobutyrate => (R)-3-Amino-2-methylpropanoate. (R)-3-Ureidoisobutyrate + H2O <=> (R)-3-Amino-2-methylpropanoate + CO2 + Ammonia (R04666, EC 3.5.1.6). Catalysed by beta-ureidopropionase: UPB1.

[Malonate semialdehyde pathway, propanoyl-CoA => acetyl-CoA (module M00013, partly present)]
1) Propanoyl-CoA <=> Propenoyl-CoA. Electron-transferring flavoprotein + Propanoyl-CoA <=> Reduced electron-transferring flavoprotein + Propenoyl-CoA (R04432, EC 1.3.8.1). Catalysed by butyryl-CoA dehydrogenase: ACADS (103010876). Alternatively: Propanoyl-CoA + Oxygen <=> Propenoyl-CoA + Hydrogen peroxide (R12356, EC 1.3.3.6). Catalysed by acyl-CoA oxidase: ACOX1 (102998639), ACOX3 (103015927).
2) Propenoyl-CoA <=> 3-Hydroxypropionyl-CoA. 3-Hydroxypropionyl-CoA <=> Propenoyl-CoA + H2O (R03045, EC 4.2.1.17). Catalysed by enoyl-CoA hydratase: ECHS1 (103020372); enoyl-CoA hydratase / 3-hydroxyacyl-CoA dehydrogenase / 3,2-trans-enoyl-CoA isomerase: EHHADH (102997304); enoyl-CoA hydratase / long-chain 3-hydroxyacyl-CoA dehydrogenase: HADHA (103001885).
3) 3-Hydroxypropionyl-CoA <=> 3-Hydroxypropanoate. 3-Hydroxypropanoate + CoA <=> 3-Hydroxypropionyl-CoA + H2O (R03158, EC 3.1.2.4). Catalysed by 3-hydroxyisobutyryl-CoA hydrolase: HIBCH (103016387).
4) 3-Hydroxypropanoate <=> 3-Oxopropanoate. Reaction R01608. No gene is listed for this step.
5) 3-Oxopropanoate => Acetyl-CoA. 3-Oxopropanoate + CoA + NAD+ <=> Acetyl-CoA + CO2 + NADH + H+ (R00705, EC 1.2.1.18, 1.2.1.27). Catalysed by malonate-semialdehyde dehydrogenase (acetylating) / methylmalonate-semialdehyde dehydrogenase: ALDH6A1 (103009436). Alternatively: 3-Oxopropanoate + CoA + NADP+ <=> Acetyl-CoA + CO2 + NADPH + H+ (R00706, EC 1.2.1.18). Catalysed by malonate-semialdehyde dehydrogenase (acetylating) / methylmalonate-semialdehyde dehydrogenase: ALDH6A1.

[Further reactions]
beta-Alanine <=> 3-Oxopropanoate. beta-Alanine + 2-Oxoglutarate <=> 3-Oxopropanoate + L-Glutamate (R00908, EC 2.6.1.19). Catalysed by 4-aminobutyrate aminotransferase / (S)-3-amino-2-methylpropionate transaminase: ABAT (103007510).
beta-Alanine <=> beta-Alanyl-L-lysine. ATP + L-Lysine + beta-Alanine <=> ADP + Orthophosphate + beta-Alanyl-L-lysine (R00910, EC 6.3.2.11). Catalysed by carnosine synthase: CARNS1 (103008596).
beta-Alanine => beta-Alanyl-L-arginine. ATP + L-Arginine + beta-Alanine <=> ADP + Orthophosphate + beta-Alanyl-L-arginine (R00912, EC 6.3.2.11). Catalysed by carnosine synthase: CARNS1.
beta-Alanine => Carnosine. ATP + L-Histidine + beta-Alanine <=> ADP + Orthophosphate + Carnosine (R01164, EC 6.3.2.11). Catalysed by carnosine synthase: CARNS1.
Carnosine => beta-Alanine + L-Histidine. Carnosine + H2O <=> beta-Alanine + L-Histidine (R01166, EC 3.4.13.18, 3.4.13.20). Catalysed by beta-Ala-His dipeptidase: CNDP1 (103016948); cytosolic nonspecific dipeptidase: CNDP2 (103016660).
beta-Alanine => beta-Alanyl-N(pi)-methyl-L-histidine. ATP + N(pi)-Methyl-L-histidine + beta-Alanine <=> ADP + Orthophosphate + beta-Alanyl-N(pi)-methyl-L-histidine (R03286, EC 6.3.2.11). Catalysed by carnosine synthase: CARNS1.
beta-Alanyl-N(pi)-methyl-L-histidine => beta-Alanine. beta-Alanyl-N(pi)-methyl-L-histidine + H2O <=> beta-Alanine + N(pi)-Methyl-L-histidine (R03288, EC 3.4.13.20). Catalysed by beta-Ala-His dipeptidase: CNDP1.
L-Aspartate => beta-Alanine. L-Aspartate <=> beta-Alanine + CO2 (R00489, EC 4.1.1.11, 4.1.1.15). Catalysed by glutamate decarboxylase: GAD2 (102997733), GAD1 (103010874); sulfinoalanine decarboxylase / aspartate 1-decarboxylase: GADL1 (103005498), CSAD (103010783).
Malonyl-CoA => Acetyl-CoA. Malonyl-CoA <=> Acetyl-CoA + CO2 (R00233, EC 4.1.1.9). Catalysed by malonyl-CoA decarboxylase: MLYCD (103010588).
Spermine => Spermidine + 3-Aminopropanal. Spermine + Oxygen + H2O <=> Spermidine + 3-Aminopropanal + Hydrogen peroxide (R09076, EC 1.5.3.16). Catalysed by spermine oxidase: SMOX (103015742).
3-Aminopropanal => beta-Alanine. 3-Aminopropanal + NAD+ + H2O <=> beta-Alanine + NADH + H+ (R00904, EC 1.2.1.3, 1.2.1.5). Catalysed by aldehyde dehydrogenase (NAD+): ALDH1B1 (103016136), ALDH3A2 (103001637), ALDH2 (103009571), ALDH16A1 (103009942); aldehyde dehydrogenase (NAD(P)+): ALDH3B1 (103004940), ALDH3A1 (103000712); aldehyde dehydrogenase family 9 member A1: ALDH9A1 (103018805); aldehyde dehydrogenase family 7 member A1: ALDH7A1 (103019170), 103018812.
4-Aminobutyraldehyde => 4-Aminobutanoate. 4-Aminobutyraldehyde + NAD+ + H2O <=> 4-Aminobutanoate + NADH + H+ (R02549, EC 1.2.1.3). Catalysed by aldehyde dehydrogenase (NAD+): ALDH1B1, ALDH3A2, ALDH2, ALDH16A1; aldehyde dehydrogenase family 9 member A1: ALDH9A1; aldehyde dehydrogenase family 7 member A1: ALDH7A1, 103018812.
1,3-Diaminopropane => 3-Aminopropanal. 1,3-Diaminopropane + Oxygen + H2O <=> 3-Aminopropanal + Ammonia + Hydrogen peroxide (R03139, EC 1.4.3.21). Catalysed by primary-amine oxidase: 103000918, LOC103001659 (103001659), 103011530, AOC2 (103012112).

[Compounds on the reference map, across all species]
Acetyl-CoA; L-Aspartate; Malonyl-CoA; beta-Alanine; Propanoyl-CoA; Uracil; L-Histidine; 3-Oxopropanoate; Spermidine; 4-Aminobutanoate; Malonate; Carnosine; 5,6-Dihydrouracil; 4-Aminobutyraldehyde; Spermine; Propynoate; Pantothenate; Propenoyl-CoA; 1,3-Diaminopropane; 3-Hydroxypropanoate; N-Acetyl-beta-alanine; beta-Alanyl-N(pi)-methyl-L-histidine; beta-Alanyl-CoA; 3-Ureidopropionate; D-4'-Phosphopantothenate; Quinolinate; beta-Alanyl-L-arginine; beta-Alanyl-L-lysine; 3-Aminopropanal; 3-Hydroxypropionyl-CoA; beta-Nitropropanoate; 3-Aminopropiononitrile

[Modules complete in this genome]
Pyrimidine degradation, uracil => beta-alanine, thymine => 3-aminoisobutanoate (M00046)

[Related pathways]
Fatty acid biosynthesis; Pyrimidine metabolism; Alanine, aspartate and glutamate metabolism; Arginine and proline metabolism; Propanoate metabolism; Pantothenate and CoA biosynthesis
